Pathway: Thiamine metabolism - Photorhabdus luminescens
KEGG pathway plui00730
Organism: Photorhabdus luminescens (Prokaryotes > Bacteria > Enterobacteria > Photorhabdus)
The steps and any description are KEGG's general ones. This genome's genes are matched to them by orthology.
Class: Metabolism > Metabolism of cofactors and vitamins

Thiamine biosynthesis, prokaryotes, AIR (+ DXP/tyrosine) => TMP/TPP (module M00127, complete in this genome):
1) Sulfur-carrier protein => Adenylyl-[sulfur-carrier protein]. Sulfur-carrier protein + ATP <=> Adenylyl-[sulfur-carrier protein] + Diphosphate (R07459, EC 2.7.7.73). Catalysed by sulfur carrier protein ThiS adenylyltransferase: CE143_02285.
2) Adenylyl-[sulfur-carrier protein] => Thiocarboxy-[sulfur-carrier protein]. [Enzyme]-S-sulfanylcysteine + Adenylyl-[sulfur-carrier protein] + Reduced acceptor <=> AMP + Thiocarboxy-[sulfur-carrier protein] + [Enzyme]-cysteine + Acceptor (R07461, EC 2.8.1.4). Catalysed by tRNA uracil 4-sulfurtransferase: CE143_19385.
3) New starting compound: L-Tyrosine => Iminoglycine. L-Tyrosine + S-Adenosyl-L-methionine + Reduced acceptor <=> Iminoglycine + 4-Cresol + 5'-Deoxyadenosine + L-Methionine + Acceptor (R10246, EC 4.1.99.19). Catalysed by 2-iminoacetate synthase: CE143_02270.
4) 1-Deoxy-D-xylulose 5-phosphate + Iminoglycine + Thiocarboxy-[sulfur-carrier protein] => 2-[(2R,5Z)-2-Carboxy-4-methylthiazol-5(2H)-ylidene]ethyl phosphate. 1-Deoxy-D-xylulose 5-phosphate + Iminoglycine + Thiocarboxy-[sulfur-carrier protein] <=> 2-[(2R,5Z)-2-Carboxy-4-methylthiazol-5(2H)-ylidene]ethyl phosphate + Sulfur-carrier protein + 2 H2O (R10247, EC 2.8.1.10). Catalysed by thiazole synthase: CE143_02275.
5) 2-[(2R,5Z)-2-Carboxy-4-methylthiazol-5(2H)-ylidene]ethyl phosphate => 2-(2-Carboxy-4-methylthiazol-5-yl)ethyl phosphate. Reaction R09977. No gene is listed for this step.
6) New starting compound: Aminoimidazole ribotide => 4-Amino-2-methyl-5-(phosphooxymethyl)pyrimidine. Aminoimidazole ribotide + S-Adenosyl-L-methionine <=> 4-Amino-2-methyl-5-(phosphooxymethyl)pyrimidine + 5'-Deoxyadenosine + L-Methionine + Formate + CO (R03472, EC 4.1.99.17). Catalysed by phosphomethylpyrimidine synthase: CE143_02295.
7) 4-Amino-2-methyl-5-(phosphooxymethyl)pyrimidine => 4-Amino-5-hydroxymethyl-2-methylpyrimidine diphosphate. ATP + 4-Amino-2-methyl-5-(phosphooxymethyl)pyrimidine <=> ADP + 4-Amino-5-hydroxymethyl-2-methylpyrimidine diphosphate (R04509, EC 2.7.4.7). Catalysed by hydroxymethylpyrimidine/phosphomethylpyrimidine kinase: thiD (CE143_14180).
8) 4-Amino-5-hydroxymethyl-2-methylpyrimidine diphosphate + 2-(2-Carboxy-4-methylthiazol-5-yl)ethyl phosphate => Thiamin monophosphate. 4-Amino-5-hydroxymethyl-2-methylpyrimidine diphosphate + 2-(2-Carboxy-4-methylthiazol-5-yl)ethyl phosphate <=> Thiamin monophosphate + Diphosphate + CO2 (R10712, EC 2.5.1.3). Catalysed by thiamine-phosphate pyrophosphorylase: CE143_02290.
9) Thiamin monophosphate => Thiamin diphosphate. ATP + Thiamin monophosphate <=> ADP + Thiamin diphosphate (R00617, EC 2.7.4.16). Catalysed by thiamine-monophosphate kinase: CE143_19425.

Thiamine salvage pathway, HMP/HET => TMP (module M00899, partly present):
1) 5-(2-Hydroxyethyl)-4-methylthiazole => 4-Methyl-5-(2-phosphooxyethyl)thiazole. Reaction R04448. No gene is listed for this step.
2) New starting compound: 4-Amino-5-hydroxymethyl-2-methylpyrimidine => 4-Amino-2-methyl-5-(phosphooxymethyl)pyrimidine. ATP + 4-Amino-5-hydroxymethyl-2-methylpyrimidine <=> ADP + 4-Amino-2-methyl-5-(phosphooxymethyl)pyrimidine (R03471, EC 2.7.1.49). Catalysed by hydroxymethylpyrimidine/phosphomethylpyrimidine kinase: thiD.
3) 4-Amino-2-methyl-5-(phosphooxymethyl)pyrimidine => 4-Amino-5-hydroxymethyl-2-methylpyrimidine diphosphate. Reaction R04509 (thiD), as in step 7 of module M00127.
4) 4-Amino-5-hydroxymethyl-2-methylpyrimidine diphosphate + 4-Methyl-5-(2-phosphooxyethyl)thiazole => Thiamin monophosphate. 4-Amino-5-hydroxymethyl-2-methylpyrimidine diphosphate + 4-Methyl-5-(2-phosphooxyethyl)thiazole <=> Diphosphate + Thiamin monophosphate (R03223, EC 2.5.1.3). Catalysed by thiamine-phosphate pyrophosphorylase: CE143_02290.

Further reactions:
Glycine => Iminoglycine. Glycine + Oxygen <=> Iminoglycine + Hydrogen peroxide (R07463, EC 1.4.3.19). Catalysed by glycine oxidase: CE143_18080.
Thiamin monophosphate => Thiamine. Thiamin monophosphate + H2O <=> Thiamine + Orthophosphate (R02135, EC 3.1.3.1, 3.1.3.100). Catalysed by alkaline phosphatase: CE143_02980; ribosome biogenesis GTPase / thiamine phosphate phosphatase: CE143_23200.
Thiamin diphosphate => Thiamin monophosphate. Thiamin diphosphate + H2O <=> Thiamin monophosphate + Orthophosphate (R00615, EC 3.6.1.-). Catalysed by ribosome biogenesis GTPase / thiamine phosphate phosphatase: CE143_23200.
Thiamin diphosphate => Thiamin triphosphate. Thiamin diphosphate + ADP <=> Thiamin triphosphate + AMP (R11319, EC 2.7.4.3). Catalysed by adenylate kinase: CE143_19140.
Thiamine => Thiamin monophosphate. ATP + Thiamine <=> ADP + Thiamin monophosphate (R02134, EC 2.7.1.89). Catalysed by thiamine kinase: thiK (CE143_14420).
D-Glyceraldehyde 3-phosphate + Pyruvate => 1-Deoxy-D-xylulose 5-phosphate. Pyruvate + D-Glyceraldehyde 3-phosphate <=> 1-Deoxy-D-xylulose 5-phosphate + CO2 (R05636, EC 2.2.1.7). Catalysed by 1-deoxy-D-xylulose-5-phosphate synthase: CE143_19400.
[Enzyme]-cysteine + L-Cysteine => [Enzyme]-S-sulfanylcysteine. [Enzyme]-cysteine + L-Cysteine <=> [Enzyme]-S-sulfanylcysteine + L-Alanine (R07460, EC 2.8.1.7). Catalysed by cysteine desulfurase: CE143_04915, CE143_15905, CE143_16915, CE143_23665.

Modules complete in this genome:
Thiamine biosynthesis, prokaryotes, AIR (+ DXP/tyrosine) => TMP/TPP (M00127)
